AGORA2 Chlorobium phaeobacteroides BS1: Alanine and aspartate metabolism
Organism: Chlorobium phaeobacteroides BS1
6 reactions and 7 genes.

1. Alanine dehydrogenase (EC 1.4.1.1)
   L-alanine + H2O + NAD+ <-> H+ + NADH + Ammonium + Pyruvate  (cytosol)
   Genes: CPHAMN1_RS08465
   MetaNetX MNXR81648

2. Alanine Racemase, EC 5.1.1.1
   L-alanine <-> D-alanine  (cytosol)
   Genes: CPHAMN1_RS10830
   Rhea 20252; KEGG R00401; MetaNetX MNXR95693

3. D-alanine--D-alanine ligase (EC 6.3.2.4)
   2 D-alanine + ATP -> ADP + D-Alanyl-D-alanine + H+ + phosphate  (cytosol)
   MetaNetX MNXR614

4. Argininosuccinate Synthase, EC 6.3.4.5
   L-aspartate + ATP + L-citrulline -> AMP + N(omega)-(L-Arginino)succinate + H+ + Diphosphate  (cytosol)
   Genes: CPHAMN1_RS06595
   Rhea 10935; KEGG R01954; MetaNetX MNXR95949

5. Argininosuccinate Lyase, EC 4.3.2.1
   N(omega)-(L-Arginino)succinate <-> L-arginine + Fumarate  (cytosol)
   Genes: CPHAMN1_RS06570
   Rhea 24023; KEGG R01086; MetaNetX MNXR95948

6. Aspartate Transaminase, EC 2.6.1.1
   2-Oxoglutarate + L-aspartate <-> L-glutamate + Oxaloacetate  (cytosol)
   Genes: CPHAMN1_RS06280 or CPHAMN1_RS05530 or CPHAMN1_RS08875
   Rhea 21827; KEGG R00355; MetaNetX MNXR96079

Genes: CPHAMN1_RS08465, CPHAMN1_RS10830, CPHAMN1_RS06570, CPHAMN1_RS06595, CPHAMN1_RS06280, CPHAMN1_RS05530, CPHAMN1_RS08875